Organism: Bacteroides oleiciplenus YIT 12058. Proteins placed by automatic annotation (unreviewed entries).

Sub-pathway: dUMP from dCTP (dUTP route)
Step 2 of 2: dUTP diphosphatase (EC 3.6.1.23). Genes: dut (HMPREF9447_02050, K9EI25)
  dUTP + H2O = dUMP + diphosphate + H(+) [RHEA:10248]

Pathway: dUMP biosynthesis (pyrimidine metabolism) in Bacteroides oleiciplenus YIT 12058.
